Organism: Meridianimarinicoccus roseus. Proteins placed by automatic annotation (unreviewed entries).

Member: glucosamine-1-phosphate N-acetyltransferase (EC 2.3.1.157); UDP-N-acetylglucosamine diphosphorylase (EC 2.7.7.23). Genes: glmU (DKT77_12795, A0A2V2LJY0), glmU (DKT77_01845, A0A2V2LL86)
  alpha-D-glucosamine 1-phosphate + acetyl-CoA = N-acetyl-alpha-D-glucosamine 1-phosphate + CoA + H(+) [RHEA:13725]
  N-acetyl-alpha-D-glucosamine 1-phosphate + UTP + H(+) = UDP-N-acetyl-alpha-D-glucosamine + diphosphate [RHEA:13509]
Member: UDP-3-O-(3-hydroxymyristoyl)glucosamine N-acyltransferase (EC 2.3.1.191). Genes: lpxD (DKT77_00080, A0A2V2LI95)
  a UDP-3-O-[(3R)-3-hydroxyacyl]-alpha-D-glucosamine + a (3R)-hydroxyacyl-[ACP] = a UDP-2-N,3-O-bis[(3R)-3-hydroxyacyl]-alpha-D-glucosamine + holo-[ACP] + H(+) [RHEA:53836]
Member: lipid-A-disaccharide synthase (EC 2.4.1.182). Genes: lpxB (DKT77_07610, A0A2V2LCQ1)
  a lipid X + a UDP-2-N,3-O-bis[(3R)-3-hydroxyacyl]-alpha-D-glucosamine = a lipid A disaccharide + UDP + H(+) [RHEA:67828]

Pathway: LPS lipid A biosynthesis (bacterial outer membrane biogenesis) in Meridianimarinicoccus roseus.
